Phosphatidylethanolamine biosynthesis in Penicillium nordicum

Class: Phospholipid metabolism. Proteins placed by automatic annotation (unreviewed entries).

Sub-pathway: phosphatidylethanolamine from CDP-diacylglycerol
Step 1 of 2: CDP-diacylglycerol--serine O-phosphatidyltransferase (EC 2.7.8.8). Genes: ACN38_g6068 (A0A0M9WFP2)
  a CDP-1,2-diacyl-sn-glycerol + L-serine = a 1,2-diacyl-sn-glycero-3-phospho-L-serine + CMP + H(+) [RHEA:16913]
Step 2 of 2: phosphatidylserine decarboxylase (EC 4.1.1.65). Genes: PSD2 (ACN38_g1857, A0A0M8PEV6), PSD1 (ACN38_g10999, A0A0M9WB46)
  a 1,2-diacyl-sn-glycero-3-phospho-L-serine + H(+) = a 1,2-diacyl-sn-glycero-3-phosphoethanolamine + CO2 [RHEA:20828]

Not placed at a step:
Other members. Genes: ACN38_g8501 (A0A0M9WDE3)
